One subsystem of EMBL GEMs Negativicoccus massiliensis AT7, a genome-scale metabolic model of Negativicoccus massiliensis AT7: 9 reactions and 9 genes.
The model file names no subsystems; reactions are grouped by the subsystem or pathway that their identifiers have in BiGG, VMH, KEGG or MetaCyc, so a group may be only a fragment of its pathway.

reaction | equation | compartment | EC | gene rule | PMID
Aspartate kinase | L-Aspartate + ATP <-> 4-Phospho-L-aspartate + ADP | cytosol | 2.7.2.4 | WP_075938804.1 | -
Aspartate-semialdehyde dehydrogenase | L-Aspartate 4-semialdehyde + Nicotinamide adenine dinucleotide phosphate + Phosphate <-> 4-Phospho-L-aspartate + H+ + Nicotinamide adenine dinucleotide phosphate - reduced | cytosol | 1.2.1.11 | WP_075938741.1 | -
Diaminopimelate epimerase | LL-2,6-Diaminoheptanedioate <-> Meso-2,6-Diaminoheptanedioate | cytosol | 5.1.1.7 | WP_075938715.1 | -
Diaminopimelate decarboxylase | Meso-2,6-Diaminoheptanedioate + H+ -> CO2 + L-Lysine | cytosol | 4.1.1.20 | WP_075938803.1 | -
Homoserine dehydrogenase (NADPH) | L-Homoserine + Nicotinamide adenine dinucleotide phosphate <-> L-Aspartate 4-semialdehyde + H+ + Nicotinamide adenine dinucleotide phosphate - reduced | cytosol | 1.1.1.3 | WP_075938765.1 | -
Dihydrodipicolinate synthase | L-Aspartate 4-semialdehyde + Pyruvate -> 2,3-Dihydrodipicolinate + H+ + 2 H2O | cytosol | - | WP_075938740.1 | -
Dihydrodipicolinate reductase (NADPH) | 2,3-Dihydrodipicolinate + H+ + Nicotinamide adenine dinucleotide phosphate - reduced -> Nicotinamide adenine dinucleotide phosphate + 2,3,4,5-Tetrahydrodipicolinate | cytosol | 1.3.1.26 | WP_075938742.1 | -
Homoserine kinase | ATP + L-Homoserine -> ADP + H+ + O-Phospho-L-homoserine | cytosol | 2.7.1.39 | WP_083631510.1 | -
Threonine synthase | H2O + O-Phospho-L-homoserine -> Phosphate + L-Threonine | cytosol | 4.2.3.1 | WP_075939537.1 | -

Genes: WP_075938741.1, WP_075938804.1, WP_075938803.1, WP_075938715.1, WP_075938742.1, WP_075938740.1, WP_075938765.1, WP_083631510.1, WP_075939537.1

Subsystem: Threonine and Lysine Metabolism